One subsystem of KBase model GCF_000385565.1, a genome-scale metabolic model of Archaeoglobus sulfaticallidus PM70-1: 4 reactions and 7 genes.
The model file names no subsystems; reactions are grouped by the subsystem or pathway that their identifiers have in BiGG, VMH, KEGG or MetaCyc, so a group may be only a fragment of its pathway.

1. 2-phenylacetamide amidohydrolase, EC 3.5.1.4
   H2O + H+ + 2-Phenylacetamide <-> NH3 + PACT  (cytosol)
   Genes: ASULF_RS08330
   KEGG R02540

2. acetaldehyde:NAD+ oxidoreductase (CoA-acetylating), EC 1.2.1.10
   NAD + CoA + Acetaldehyde <-> NADH + Acetyl-CoA + H+  (cytosol)
   Genes: ASULF_RS10655
   KEGG R00228

3. (S)-3-hydroxyacyl-CoA:NAD+ oxidoreductase, EC 1.1.1.157, 1.1.1.35
   NAD + 4 H+ + (3S)-3-Hydroxyadipyl-CoA <-> NADH + 3-Oxoadipyl-CoA  (cytosol)
   Genes: ASULF_RS00700 and ASULF_RS05875 and ASULF_RS05925 and ASULF_RS07025
   KEGG R06941

4. L-Phenylalanine:2-oxoglutarate aminotransferase, EC 2.6.1.1, 2.6.1.5, 2.6.1.57
   2-Oxoglutarate + L-Phenylalanine <-> L-Glutamate + Phenylpyruvate  (cytosol)
   Genes: hisC and hisC
   KEGG R00694

Subsystem: Phenylalanine metabolism